# Nucleotide metabolism > purines > ribonucleotide (RN) anabolism > adenylosuccinate lyase

Organism: Setaria italica
Source: MapMan bin assignment (PLAZA 5.0)

Genes assigned to this bin (1):
- Seita.9G426200

Identifier: 6.1.1.8
Parent bin: Nucleotide metabolism > purines > ribonucleotide (RN) anabolism
